A KEGG organism pathway
Organism: Xenorhabdus stockiae (Prokaryotes > Bacteria > Enterobacteria > Xenorhabdus)
Derived from the reference map by orthology, which does not show that the pathway is active here.
Only part of this genome's gene assignments is listed here.

Reactions
- L-Tyrosine <=> 3-(4-Hydroxyphenyl)pyruvate. L-Tyrosine + 2-Oxoglutarate <=> 3-(4-Hydroxyphenyl)pyruvate + L-Glutamate (R00734, EC 2.6.1.9). Catalysed by histidinol-phosphate aminotransferase: hisC (AB0856_002744).
- Prephenate => 3-(4-Hydroxyphenyl)pyruvate. Prephenate + NAD+ <=> 3-(4-Hydroxyphenyl)pyruvate + CO2 + NADH + H+ (R01728, EC 1.3.1.12). Catalysed by chorismate mutase / prephenate dehydrogenase: tyrA (AB0856_003009).

The pathway described above: Novobiocin biosynthesis - Xenorhabdus stockiae
KEGG pathway xsk00401
Class: Metabolism > Biosynthesis of other secondary metabolites
